Galactose metabolism in Maribacter litoralis

Class: Carbohydrate metabolism. Proteins placed by automatic annotation (unreviewed entries).

Member: UDP-glucose 4-epimerase (EC 5.1.3.2). Genes: galE (MARI151_30369, A0A653SMZ7)
  UDP-alpha-D-glucose = UDP-alpha-D-galactose [RHEA:22168]
